Organism: Cetobacterium somerae CS2105-BJ, genome GCF_022430525.1 (Fusobacteriota); 6 of 27 orthologous groups of one pathway present.

- GspD, Type II/type III secretion systems/type IV pilus secretin GspD/PulD/PilQ/YscC/InvG/EscC/HrcC,GspD/ SctC family (COG1450): MKD34_RS08960 (WP_240219099.1, 518 aa)
- GspE, Type II secretion system/type IV pilus assembly ATPase GspE/PulE/PilB (COG2804): MKD34_RS09005 (WP_240219108.1, 381 aa)
- GspF, Type II secretion system/type IV pilus membrane platform protein GspF/PulF/PilC (COG1459): MKD34_RS09000 (WP_240219107.1, 384 aa)
- GspO, Type II secretion system/type IV prepilin peptidase GspO/PulO/PilD (COG1989): MKD34_RS08990 (WP_240219105.1, 153 aa)
- GspO, Type II secretion system/type IV prepilin peptidase GspO/PulO/PilD (COG2165): MKD34_RS08995 (WP_240219106.1, 148 aa)
- PilF, Type IV pilus assembly pilotin PilF, contains TPR repeats (COG3063): MKD34_RS03415 (WP_240219721.1, 951 aa)
Not found in this genome: EpsS (COG6003), FimT (COG4970), GspC (COG3031), GspL (COG4972), GspM (COG3166), GspN (COG6001), GspS (COG6002), ComE (COG4796), PulJ (COG4795), PilO (COG3167), FimV (COG3170), PilA (COG4969), PilE (COG4968), PilJ (COG6004), PilT (COG2805), PilV (COG4967), PilW (COG4966), PilX (COG4726), PilY1 (COG3419), PilX2 (COG6006), PilY2 (COG6005)

Pathway or system: Type II secretion/Type IV pili.
